PRPP Biosynthesis (SMP0448892, PW465882)

Organism: Escherichia coli O157:H7 str. EC4115
Category: Metabolite Pathway / Metabolic
Propagated by homology from SMP0000926

Summary
The biosynthesis of phosphoribosyl pyrophosphate begins as a product of the pentose phosphate and D-ribose 5-phosphate interaction. When catalyzed with a phosphopentomutase, the product is a ribose 1-phosphate. Ribose 1-phosphate can interact spontaneously with ATP resulting in a release of hydrogen ion, ADP and a ribose 1,5-biphosphate. Ribose 1,5-biphosphate is then phosphorylated through a ribose 1,5-bisphosphokinase resulting in the release of ADP and phosphoribosyl pyrophosphate. Phosphoribosyl pyrophosphate will then participate in the purine nucleotides de novo biosynthesis pathway. Alternatively pentose phosphate and D-ribose 5-phosphate's interaction can be phosphorylated through an ATP driven ribose-phosphate diphosphokinase resulting in a release of a hydrogen ion, an AMP and a phosphoribosyl pyrophosphate which will again participate in the purine nucleotides de novo biosynthesis pathway.

Reactions among these elements
1. D-Ribose 5-phosphate => Ribose 1-phosphate; enzyme:  phosphopentomutase
2. D-Ribose 5-phosphate + Adenosine triphosphate => Adenosine monophosphate + Hydrogen Ion + Phosphoribosyl pyrophosphate; enzyme: ribose-phosphate pyrophosphokinase

Proteins
Ribose-phosphate pyrophosphokinase; Phosphopentomutase; ATP-binding protein phnN

Genes in the diagram
prs, deoB, phnN

Compounds and other labels in the diagram
Adenosine diphosphate; Adenosine monophosphate; Adenosine triphosphate; D-Ribose 5-phosphate; Hydrogen Ion; Magnesium; Phosphate; phosphopentomutase; Phosphoribosyl pyrophosphate; Ribose 1,5-bisphosphate; Ribose 1-phosphate

References
PMID 3009477, PMID 2542328, PMID 8905232, PMID 7610040, PMID 9278503, PMID 16738553, PMID 12700258, PMID 2155230, PMID 1840580